One subsystem of 1776385.3 (emmamglass/ProbioticsAndWomensHealth), a genome-scale metabolic model of Clostridium massiliodielmoense: 9 reactions and 11 genes.
The model file names no subsystems; reactions are grouped by the subsystem or pathway that their identifiers have in BiGG, VMH, KEGG or MetaCyc, so a group may be only a fragment of its pathway.
The model names genes by KEGG entries, such as taj:C1A40_05145. These are probably homologs, not this organism's own genes.

1. Lactose galactohydrolase, EC 3.2.1.108
   beta-Lactose + H2O <=> beta D-Galactose + ALPHA-D-GLUCOSE  (cytosol)
   Genes: taj:C1A40_05145 or hje:HacjB3_16966 or pms:KNP414_06207 or grc:GI584_08315

2. Protein-N(pai)-phosphohistidine:N-Acetyl-D-galactosamine N(pai)-phosphotransferase, EC 2.7.1.69
   N-Acetyl-beta-D-galactosamine + Protein N-pros-phosphohistidine <=> N-Acetyl-D-galactosamine 6-phosphate + Protein histidine  (cytosol)
   Genes: cbn:CbC4_0775 or cbn:CbC4_0774

3. ATP:D-tagatose-6-phosphate 1-phosphotransferase, EC 2.7.1.11, 2.7.1.144, 2.7.1.56
   D-Tagatose 6-phosphate + ATP <=> D-Tagatose 1,6-biphosphate + ADP + H+  (cytosol)
   Genes: cno:NT01CX_0289 or cno:NT01CX_1297

4. D-Tagatose 1,6-Bisphosphate D-Glyceraldehyde-3-Phosphate-Lyase (Glycerone-Phosphate-Forming), EC 4.1.2.40
   D-Tagatose 1,6-biphosphate <=> Glycerone-phosphate + Glyceraldehyde3-phosphate  (cytosol)
   Genes: cno:NT01CX_0290

5. CTP:D-Tagatose 6-phosphate 1-phosphotransferase, EC 2.7.1.11
   CTP + D-Tagatose 6-phosphate <=> H+ + CDP + D-Tagatose 1,6-biphosphate  (cytosol)
   Genes: cno:NT01CX_1297

6. ITP:D-Tagatose 6-phosphate 1-phosphotransferase, EC 2.7.1.11
   ITP + D-Tagatose 6-phosphate <=> H+ + IDP + D-Tagatose 1,6-biphosphate  (cytosol)
   Genes: cno:NT01CX_1297

7. UTP:D-Tagatose 6-phosphate 1-phosphotransferase, EC 2.7.1.11
   UTP + D-Tagatose 6-phosphate <=> UDP + H+ + D-Tagatose 1,6-biphosphate  (cytosol)
   Genes: cno:NT01CX_1297

8. 4-epimerase, EC 5.1.3.2
   UDP-glucose <=> UDP-galactose  (cytosol)
   Genes: tmt:Tmath_0714

9. UDP-D-galactopyranose furanomutase, EC 5.4.99.9
   UDP-galactose <=> UDP-D-galacto-1,4-furanose  (cytosol)
   Genes: atm:ANT_29290

Subsystem: Galactose metabolism